Organism: Ceratophyllum demersum
Source: MapMan bin assignment (PLAZA 5.0)

Genes assigned to this bin (2):
- CDE04G2827
- CDE07G1498

MapMan bin: Protein homeostasis > protein quality control > cytosolic  Hsp70 chaperone system > nucleotide exchange factor (FES1)
Identifier: 19.1.5.3
Parent bin: Protein homeostasis > protein quality control > cytosolic  Hsp70 chaperone system
